alpha-Linolenic acid metabolism in Hyphomicrobium sp. (strain MC1)
Subsystem of Path2Models BMID000000141184, a genome-scale metabolic model of Hyphomicrobium sp. (strain MC1). It holds 10 reactions and 12 genes.
The model assigns no subsystems; reactions are grouped by the KEGG pathway of their KEGG reaction, so a group may be only a fragment of its pathway. Arrows are two-way because the pipeline did not curate directions.

1. R07890, EC 1.1.1.211, 1.1.1.35
   H(+) + NADH(2-) + OPC8-3-ketoacyl-CoA ⇌ OPC8-3-hydroxyacyl-CoA + NAD(+)  (intracellular)
   Genes: MetaCyc_GJ7O_2199_MONOMER

2. R07889, EC 4.2.1.17, 4.2.1.74
   H2O + OPC8-trans-2-enoyl-CoA ⇌ OPC8-3-hydroxyacyl-CoA  (intracellular)
   Genes: MetaCyc_GJ7O_163_MONOMER or MetaCyc_GJ7O_2113_MONOMER or MetaCyc_GJ7O_2788_MONOMER or MetaCyc_GJ7O_3366_MONOMER or MetaCyc_GJ7O_2610_MONOMER or MetaCyc_GJ7O_2971_MONOMER or MetaCyc_GJ7O_3391_MONOMER

3. R07894, EC 1.1.1.211, 1.1.1.35
   H(+) + NADH(2-) + OPC6-3-ketoacyl-CoA ⇌ OPC6-3-hydroxyacyl-CoA + NAD(+)  (intracellular)
   Genes: MetaCyc_GJ7O_2199_MONOMER

4. R07893, EC 4.2.1.17, 4.2.1.74
   H2O + OPC6-trans-2-enoyl-CoA ⇌ OPC6-3-hydroxyacyl-CoA  (intracellular)
   Genes: MetaCyc_GJ7O_163_MONOMER or MetaCyc_GJ7O_2113_MONOMER or MetaCyc_GJ7O_2788_MONOMER or MetaCyc_GJ7O_3366_MONOMER or MetaCyc_GJ7O_2610_MONOMER or MetaCyc_GJ7O_2971_MONOMER or MetaCyc_GJ7O_3391_MONOMER

5. R07898, EC 1.1.1.211, 1.1.1.35
   H(+) + NADH(2-) + OPC4-3-ketoacyl-CoA ⇌ OPC4-3-hydroxyacyl-CoA + NAD(+)  (intracellular)
   Genes: MetaCyc_GJ7O_2199_MONOMER

6. R07897, EC 4.2.1.17, 4.2.1.74
   H2O + OPC4-trans-2-enoyl-CoA ⇌ OPC4-3-hydroxyacyl-CoA  (intracellular)
   Genes: MetaCyc_GJ7O_163_MONOMER or MetaCyc_GJ7O_2113_MONOMER or MetaCyc_GJ7O_2788_MONOMER or MetaCyc_GJ7O_3366_MONOMER or MetaCyc_GJ7O_2610_MONOMER or MetaCyc_GJ7O_2971_MONOMER or MetaCyc_GJ7O_3391_MONOMER

7. R07895, EC 2.3.1.16
   CoA + OPC6-3-ketoacyl-CoA ⇌ acetyl-CoA(4-) + OPC4-CoA  (intracellular)
   Genes: MetaCyc_GJ7O_2198_MONOMER or MetaCyc_GJ7O_4089_MONOMER or MetaCyc_GJ7O_4295_MONOMER

8. R07891, EC 2.3.1.16
   CoA + OPC8-3-ketoacyl-CoA ⇌ acetyl-CoA(4-) + OPC6-CoA  (intracellular)
   Genes: MetaCyc_GJ7O_2198_MONOMER or MetaCyc_GJ7O_4089_MONOMER or MetaCyc_GJ7O_4295_MONOMER

9. R07899, EC 2.3.1.16
   CoA + OPC4-3-ketoacyl-CoA ⇌ acetyl-CoA(4-) + jasmonoyl-CoA  (intracellular)
   Genes: MetaCyc_GJ7O_2198_MONOMER or MetaCyc_GJ7O_4089_MONOMER or MetaCyc_GJ7O_4295_MONOMER

10. R07902, EC 3.1.2.20, 3.2.1.-
   H2O + jasmonoyl-CoA ⇌ H(+) + CoA + (+)-7-iso-jasmonate  (intracellular)
   Genes: MetaCyc_GJ7O_4627_MONOMER